Coenzyme A biosynthesis in Sphingobacterium deserti

Class: Cofactor biosynthesis. Proteins placed by automatic annotation (unreviewed entries).

Sub-pathway: CoA from (R)-pantothenate
Step 1 of 5: pantothenate kinase (EC 2.7.1.33). Genes: coaA (DI53_3497, A0A0B8T1Z0)
  (R)-pantothenate + ATP = (R)-4'-phosphopantothenate + ADP + H(+) [RHEA:16373]
Step 3 of 5: phosphopantothenoylcysteine decarboxylase (EC 4.1.1.36); phosphopantothenate--cysteine ligase (CTP) (EC 6.3.2.5). Genes: coaBC (DI53_1788, A0A0B8T161)
  N-[(R)-4-phosphopantothenoyl]-L-cysteine + H(+) = (R)-4'-phosphopantetheine + CO2 [RHEA:16793]
  (R)-4'-phosphopantothenate + L-cysteine + CTP = N-[(R)-4-phosphopantothenoyl]-L-cysteine + CMP + diphosphate + H(+) [RHEA:19397]
Step 4 of 5: pantetheine-phosphate adenylyltransferase (EC 2.7.7.3). Genes: coaD (DI53_3345, A0A0B8T277)
  (R)-4'-phosphopantetheine + ATP + H(+) = 3'-dephospho-CoA + diphosphate [RHEA:19801]
Step 5 of 5: dephospho-CoA kinase (EC 2.7.1.24). Genes: coaE (DI53_0507, A0A0B8TA92)
  3'-dephospho-CoA + ATP = ADP + CoA + H(+) [RHEA:18245]
